Heme synthesis in Parabacteroides distasonis ERR2230146
Subsystem of AGORA2 Parabacteroides distasonis ERR2230146, a genome-scale metabolic model of Parabacteroides distasonis ERR2230146, version 2.01. It holds 4 reactions.
Reactions are grouped by the subsystem they have in other AGORA2 strains.

1. glutamate-1-semialdehyde aminotransferase (G1SAT), EC 5.4.3.8
   L-Glutamate 1-semialdehyde <-> 5-Amino-4-oxopentanoate  (cytoplasm)
   MetaNetX MNXR2422

2. Porphobilinogen Synthase (PPBNGS), EC 4.2.1.24
   2 5-Amino-4-oxopentanoate -> 2 H2O + H+ + Porphobilinogen  (cytoplasm)
   Rhea 24067; KEGG R00036; MetaNetX MNXR103095

3. Hydroxymethylbilane Synthase (HMBS), EC 2.5.1.61, 4.3.1.8
   H2O + 4 Porphobilinogen -> Hydroxymethylbilane + 4 Ammonium  (cytoplasm)
   Rhea 13188; KEGG R00084; MetaNetX MNXR100658

4. Uroporphyrinogen-Iii Synthase (UPP3S), EC 4.2.1.75
   Hydroxymethylbilane -> H2O + Uroporphyrinogen III  (cytoplasm)
   KEGG R03165; MetaNetX MNXR105139